Membrane Lipid Metabolism in Natronincola peptidivorans DSM 18979
Subsystem of EMBL GEMs Natronincola peptidivorans DSM 18979, a genome-scale metabolic model of Natronincola peptidivorans DSM 18979. It holds 36 reactions and 6 genes.
The model file names no subsystems; reactions are grouped by the subsystem or pathway that their identifiers have in BiGG, VMH, KEGG or MetaCyc, so a group may be only a fragment of its pathway.

- FAD + Tetradecanoyl-CoA (n-C14:0CoA) ⇌ FADH2 + Trans-Tetradec-2-enoyl-CoA in the cytosol. Acyl-CoA dehydrogenase (tetradecanoyl-CoA) (EC 1.3.99.3), no gene assigned.
- Tetradecenoyl-CoA (n-C14:1CoA) ⇌ Trans-Tetradec-2-enoyl-CoA in the cytosol. 3-cis-2-trans-enoyl-CoA isomerase (EC 5.3.3.8), encoded by WP_090443642.1.
- (S)-3-Hydroxytetradecanoyl-CoA ⇌ H2O + Trans-Tetradec-2-enoyl-CoA in the cytosol. 3-hydroxyacyl-CoA dehydratase (3-hydroxytetradecanoyl-CoA) (EC 4.2.1.74), no gene assigned.
- Hexadecenoyl-CoA (n-C16:1CoA) ⇌ Trans-Hexadec-2-enoyl-CoA in the cytosol. 3-cis-2-trans-enoyl-CoA isomerase (EC 5.3.3.8), encoded by WP_090443642.1.
- (S)-3-Hydroxyhexadecanoyl-CoA ⇌ H2O + Trans-Hexadec-2-enoyl-CoA in the cytosol. 3-hydroxyacyl-CoA dehydratase (3-hydroxyhexadecanoyl-CoA) (EC 4.2.1.74), no gene assigned.
- Octadecenoyl-CoA (n-C18:1CoA) ⇌ Trans-Octadec-2-enoyl-CoA in the cytosol. 3-cis-2-trans-enoyl-CoA isomerase (EC 5.3.3.8), encoded by WP_090443642.1.
- (S)-3-Hydroxydecanoyl-CoA ⇌ Trans-Dec-2-enoyl-CoA + H2O in the cytosol. 3-hydroxyacyl-CoA dehydratase (3-hydroxydecanoyl-CoA) (EC 4.2.1.74), no gene assigned.
- Decanoyl-CoA (n-C10:0CoA) + FAD ⇌ Trans-Dec-2-enoyl-CoA + FADH2 in the cytosol. Acyl-CoA dehydrogenase (decanoyl-CoA) (EC 1.3.99.3), no gene assigned.
- (S)-3-Hydroxydecanoyl-CoA + NAD+ → 3-Oxodecanoyl-CoA + H+ + NADH in the cytosol. 3-hydroxyacyl-CoA dehydrogenase (3-oxodecanoyl-CoA) (EC 1.1.1.35), encoded by WP_090443642.1.
- Acetyl-CoA + Octanoyl-CoA (n-C8:0CoA) ⇌ 3-Oxodecanoyl-CoA + CoA in the cytosol. Acetyl-CoA C-acyltransferase (octanoyl-CoA) (r) (EC 2.3.1.9), encoded by WP_090447022.1.
- (S)-3-Hydroxytetradecanoyl-CoA + NAD+ → 3-Oxotetradecanoyl-CoA + H+ + NADH in the cytosol. 3-hydroxyacyl-CoA dehydrogenase (3-oxotetradecanoyl-CoA) (EC 1.1.1.35), encoded by WP_090443642.1.
- Acetyl-CoA + Dodecanoyl-CoA (n-C12:0CoA) ⇌ 3-Oxotetradecanoyl-CoA + CoA in the cytosol. Acetyl-CoA C-acyltransferase (dodecanoyl-CoA) (r) (EC 2.3.1.9), encoded by WP_090447022.1.
- (S)-3-Hydroxyhexadecanoyl-CoA + NAD+ → 3-Oxohexadecanoyl-CoA + H+ + NADH in the cytosol. 3-hydroxyacyl-CoA dehydrogenase (3-oxohexadecanoyl-CoA) (EC 1.1.1.35), encoded by WP_090443642.1.
- Acetyl-CoA + Tetradecanoyl-CoA (n-C14:0CoA) ⇌ 3-Oxohexadecanoyl-CoA + CoA in the cytosol. Acetyl-CoA C-acyltransferase (tetradecanoyl-CoA) (r) (EC 2.3.1.9), encoded by WP_090447022.1.
- 2 Acetyl-CoA ⇌ Acetoacetyl-CoA + CoA in the cytosol. Acetyl-CoA C-acetyltransferase (EC 2.3.1.9), encoded by WP_090447022.1.
- Acetoacetyl-CoA + H+ + NADH ⇌ (S)-3-Hydroxybutanoyl-CoA + NAD+ in the cytosol. 3-hydroxyacyl-CoA dehydrogenase (acetoacetyl-CoA) (EC 1.1.1.35), no gene assigned.
- (S)-3-Hydroxybutanoyl-CoA + NAD+ → Acetoacetyl-CoA + H+ + NADH in the cytosol. 3-hydroxyacyl-CoA dehydrogenase (acetoacetyl-CoA) (EC 1.1.1.35), encoded by WP_090443642.1.
- Acetoacetyl-CoA + CoA → 2 Acetyl-CoA in the cytosol. 3-ketoacyl-CoA thiolase (EC 2.3.1.9), no gene assigned.
- Acetyl-CoA + Butanoyl-CoA ⇌ 3-Oxohexanoyl-CoA + CoA in the cytosol. Acetyl-CoA C-acyltransferase (butanoyl-CoA) (r) (EC 2.3.1.9), encoded by WP_090447022.1.
- 3-Oxohexanoyl-CoA + H+ + NADH ⇌ (S)-3-Hydroxyhexanoyl-CoA + NAD+ in the cytosol. 3-hydroxyacyl-CoA dehydrogenase (3-oxohexanoyl-CoA) (EC 1.1.1.35), no gene assigned.
- (S)-3-Hydroxyhexanoyl-CoA + NAD+ → 3-Oxohexanoyl-CoA + H+ + NADH in the cytosol. 3-hydroxyacyl-CoA dehydrogenase (3-oxohexanoyl-CoA) (EC 1.1.1.35), encoded by WP_090443642.1.
- Acetyl-CoA + Hexanoyl-CoA (n-C6:0CoA) ⇌ 3-Oxooctanoyl-CoA + CoA in the cytosol. Acetyl-CoA C-acyltransferase (hexanoyl-CoA) (r) (EC 2.3.1.9), encoded by WP_090447022.1.
- 3-Oxooctanoyl-CoA + H+ + NADH ⇌ (S)-3-Hydroxyoctanoyl-CoA + NAD+ in the cytosol. 3-hydroxyacyl-CoA dehydrogenase (3-oxooctanoyl-CoA) (EC 1.1.1.35), no gene assigned.
- (S)-3-Hydroxyoctanoyl-CoA + NAD+ → 3-Oxooctanoyl-CoA + H+ + NADH in the cytosol. 3-hydroxyacyl-CoA dehydrogenase (3-oxooctanoyl-CoA) (EC 1.1.1.35), encoded by WP_090443642.1.
- 3-Oxooctadecanoyl-CoA + CoA ⇌ Acetyl-CoA + Palmitoyl-CoA (n-C16:0CoA) in the cytosol. Acetyl-CoA acyltransferase (hexadecanoyl-CoA), (r), encoded by WP_090447022.1.
- Acetyl-CoA + ATP + Bicarbonate → ADP + H+ + Malonyl-CoA + Phosphate in the cytosol. Acetyl-CoA carboxylase (EC 6.4.1.2), no gene assigned.
- Acyl carrier protein + Malonyl-CoA ⇌ CoA + Malonyl-[acyl-carrier protein] in the cytosol. Malonyl-CoA-ACP transacylase (EC 2.3.1.86), encoded by WP_090437889.1 or (WP_090437889.1 and WP_090442722.1).
- Acetyl-ACP + H+ + Malonyl-[acyl-carrier protein] → Acyl carrier protein + Acetoacetyl-ACP + CO2 in the cytosol. Beta-ketoacyl-ACP synthase (EC 2.3.1.86), encoded by WP_090437885.1 or WP_090437896.1.
- Acyl carrier protein + Acetyl-CoA ⇌ Acetyl-ACP + CoA in the cytosol. Acetyl-CoA ACP transacylase (EC 2.3.1.86), encoded by WP_090437885.1 or WP_090437896.1 or (WP_090437885.1 and WP_090442722.1).
- Acetyl-CoA + H+ + Malonyl-[acyl-carrier protein] → Acetoacetyl-ACP + CO2 + CoA in the cytosol. Beta-ketoacyl-ACP synthase (2) (EC 2.3.1.180), encoded by WP_090437885.1 or WP_090437896.1.
- H+ + Malonyl-[acyl-carrier protein] → Acetyl-ACP + CO2 in the cytosol. Malonyl-ACP decarboxylase (EC 4.1.1.87), encoded by WP_090437885.1 or WP_090437896.1.
- 3-Oxododecanoyl-CoA + CoA → Acetyl-CoA + Decanoyl-CoA (n-C10:0CoA) in the cytosol. Acetyl-CoA C-acyltransferase (decanoyl-CoA) (r) (EC 2.3.1.9), encoded by WP_090447022.1.
- 3-Oxododecanoyl-CoA + H+ + NADH ⇌ (S)-3-Hydroxydodecanoyl-CoA + NAD+ in the cytosol. 3-hydroxyacyl-CoA dehydrogenase (3-oxododecanoyl-CoA) (EC 1.1.1.35), no gene assigned.
- (S)-3-Hydroxydodecanoyl-CoA + NAD+ → 3-Oxododecanoyl-CoA + H+ + NADH in the cytosol. 3-hydroxyacyl-CoA dehydrogenase (3-oxododecanoyl-CoA) (EC 1.1.1.35), encoded by WP_090443642.1.
- 3-Oxooctadecanoyl-CoA + H+ + NADH ⇌ (S)-3-Hydroxyoctadecanoyl-CoA + NAD+ in the cytosol. 3-hydroxyacyl-CoA dehydrogenase (3-oxooctadecanoyl-CoA), peroxisomal (EC 1.1.1.35), no gene assigned.
- (S)-3-Hydroxyoctadecanoyl-CoA + NAD+ → 3-Oxooctadecanoyl-CoA + H+ + NADH in the cytosol. 3-hydroxyacyl-CoA dehydrogenase (3-oxooctadecanoyl-CoA) (EC 1.1.1.35), encoded by WP_090443642.1.